Pathway: D-Amino acid metabolism - Bacteriovorax sp. As-1
KEGG pathway bavx00470
Organism: Bacteriovorax sp. As-1
The steps and any description are KEGG's general ones. This genome's genes are matched to them by orthology.
Only part of this genome's gene assignments is listed here.
Class: Metabolism > Metabolism of other amino acids

## Reactions
- LL-2,6-Diaminoheptanedioate <=> meso-2,6-Diaminoheptanedioate (R02735, EC 5.1.1.7). Catalysed by diaminopimelate epimerase: dapF (ACN20O_06195).
